Pathway: Pyrimidine metabolism - Methylobacterium nodulans
KEGG pathway mno00240
Organism: Methylobacterium nodulans (Prokaryotes > Bacteria > Alphaproteobacteria > Methylobacterium)
Genes are placed on KEGG's reference pathway by orthology. The organism may not use every step.
Class: Metabolism > Nucleotide metabolism

## Pyrimidine ribonucleotide biosynthesis, UMP => UDP/UTP,CDP/CTP (module M00052, complete in this genome)
(1) UMP <=> UDP. ATP + UMP <=> ADP + UDP (R00158, EC 2.7.4.22). Catalysed by uridylate kinase: Mnod_1538.
(2) UDP <=> UTP. ATP + UDP <=> ADP + UTP (R00156, EC 2.7.4.6). Catalysed by nucleoside-diphosphate kinase: Mnod_4923.
(3) UTP => CTP. ATP + UTP + Ammonia <=> ADP + Orthophosphate + CTP (R00571, EC 6.3.4.2). Catalysed by CTP synthase: Mnod_5568. Alternatively: ATP + UTP + L-Glutamine + H2O <=> ADP + Orthophosphate + CTP + L-Glutamate (R00573, EC 6.3.4.2). Catalysed by CTP synthase: Mnod_5568.
(4) CTP <=> CDP. ATP + CDP <=> ADP + CTP (R00570, EC 2.7.4.6). Catalysed by nucleoside-diphosphate kinase: Mnod_4923.

## De novo pyrimidine biosynthesis, glutamine (+ PRPP) => UMP (module M00051, partly present)
(1) L-Glutamine => Carbamoyl phosphate. 2 ATP + L-Glutamine + HCO3- + H2O <=> 2 ADP + Orthophosphate + L-Glutamate + Carbamoyl phosphate (R00575, EC 6.3.5.5). Catalysed by carbamoyl-phosphate synthase large subunit: Mnod_4422; carbamoyl-phosphate synthase small subunit: Mnod_4526.
(2) Carbamoyl phosphate => N-Carbamoyl-L-aspartate. Carbamoyl phosphate + L-Aspartate <=> Orthophosphate + N-Carbamoyl-L-aspartate (R01397, EC 2.1.3.2). Catalysed by aspartate carbamoyltransferase catalytic subunit: Mnod_3310.
(3) N-Carbamoyl-L-aspartate <=> (S)-Dihydroorotate. (S)-Dihydroorotate + H2O <=> N-Carbamoyl-L-aspartate (R01993, EC 3.5.2.3). Catalysed by dihydroorotase: Mnod_0692, Mnod_3311.
(4) (S)-Dihydroorotate <=> Orotate. (S)-Dihydroorotate + Quinone <=> Orotate + Hydroquinone (R01868, EC 1.3.5.2). Catalysed by dihydroorotate dehydrogenase: Mnod_4535.
(5) Orotate + 5-Phospho-alpha-D-ribose 1-diphosphate <=> Orotidine 5'-phosphate. Orotidine 5'-phosphate + Diphosphate <=> Orotate + 5-Phospho-alpha-D-ribose 1-diphosphate (R01870, EC 2.4.2.10). Catalysed by orotate phosphoribosyltransferase: Mnod_0034.
(6) Orotidine 5'-phosphate => UMP. Orotidine 5'-phosphate <=> UMP + CO2 (R00965, EC 4.1.1.23). Catalysed by orotidine-5'-phosphate decarboxylase: Mnod_4816.

## Pyrimidine deoxyribonucleotide biosynthesis, UDP => dTTP (module M00938, partly present)
(1) UDP => dUDP. dUDP + Thioredoxin disulfide + H2O <=> Thioredoxin + UDP (R02018, EC 1.17.4.1). Catalysed by ribonucleoside-diphosphate reductase alpha chain: Mnod_6038.
(2) dUDP <=> dUTP. ATP + dUDP <=> ADP + dUTP (R02331, EC 2.7.4.6). Catalysed by nucleoside-diphosphate kinase: Mnod_4923.
(3) dUTP => dUMP. dUTP + H2O <=> dUMP + Diphosphate (R02100, EC 3.6.1.23). Catalysed by dUTP diphosphatase: Mnod_5342.
(4) dUMP => dTMP. dUMP + 5,10-Methylenetetrahydrofolate <=> Dihydrofolate + dTMP (R02101, EC 2.1.1.45). Catalysed by thymidylate synthase: Mnod_0699.
(5) dTMP => dTDP. ATP + dTMP <=> ADP + dTDP (R02094, EC 2.7.4.9). Catalysed by dTMP kinase: Mnod_6923.
(6) dTDP <=> dTTP. ATP + dTDP <=> ADP + dTTP (R02093, EC 2.7.4.6). Catalysed by nucleoside-diphosphate kinase: Mnod_4923.

## Pyrimidine degradation, uracil => beta-alanine, thymine => 3-aminoisobutanoate (module M00046, partly present)
(1) Uracil <=> 5,6-Dihydrouracil. Reaction R00978 or R00977. No gene is listed for this step.
(2) 5,6-Dihydrouracil <=> 3-Ureidopropionate. 5,6-Dihydrouracil + H2O <=> 3-Ureidopropionate (R02269, EC 3.5.2.2). Catalysed by dihydropyrimidinase: Mnod_7926, Mnod_7944.
(3) 3-Ureidopropionate => beta-Alanine. 3-Ureidopropionate + H2O <=> beta-Alanine + CO2 + Ammonia (R00905, EC 3.5.1.6). Catalysed by beta-ureidopropionase / N-carbamoyl-L-amino-acid hydrolase: Mnod_3711, Mnod_6086, Mnod_7813.
(4) New starting compound: Thymine <=> (R)-5,6-Dihydrothymine. Reaction R01415 or R11026. No gene is listed for this step.
(5) (R)-5,6-Dihydrothymine <=> (R)-3-Ureidoisobutyrate. (R)-5,6-Dihydrothymine + H2O <=> (R)-3-Ureidoisobutyrate (R03055, EC 3.5.2.2). Catalysed by dihydropyrimidinase: Mnod_7926, Mnod_7944.
(6) (R)-3-Ureidoisobutyrate => (R)-3-Amino-2-methylpropanoate. (R)-3-Ureidoisobutyrate + H2O <=> (R)-3-Amino-2-methylpropanoate + CO2 + Ammonia (R04666, EC 3.5.1.6). Catalysed by beta-ureidopropionase / N-carbamoyl-L-amino-acid hydrolase: Mnod_3711, Mnod_6086, Mnod_7813.

## Deoxyribonucleotide biosynthesis, ADP/GDP/CDP/UDP => dATP/dGTP/dCTP/dUTP (module M00053, partly present)
(1) ADP => dADP. dADP + Thioredoxin disulfide + H2O <=> Thioredoxin + ADP (R02017, EC 1.17.4.1). Catalysed by ribonucleoside-diphosphate reductase alpha chain: Mnod_6038.
(2) dADP => dATP. ATP + dADP <=> ADP + dATP (R01137, EC 2.7.4.6). Catalysed by nucleoside-diphosphate kinase: Mnod_4923.
(3) New starting compound: GDP => dGDP. dGDP + Thioredoxin disulfide + H2O <=> GDP + Thioredoxin (R02019, EC 1.17.4.1). Catalysed by ribonucleoside-diphosphate reductase alpha chain: Mnod_6038.
(4) dGDP => dGTP. ATP + dGDP <=> ADP + dGTP (R01857, EC 2.7.4.6). Catalysed by nucleoside-diphosphate kinase: Mnod_4923.
(5) New starting compound: CDP => dCDP. dCDP + Thioredoxin disulfide + H2O <=> Thioredoxin + CDP (R02024, EC 1.17.4.1). Catalysed by ribonucleoside-diphosphate reductase alpha chain: Mnod_6038.
(6) dCDP <=> dCTP. ATP + dCDP <=> ADP + dCTP (R02326, EC 2.7.4.6). Catalysed by nucleoside-diphosphate kinase: Mnod_4923.
(7) New starting compound: UDP => dUDP. Reaction R02018 (Mnod_6038), as in step 1 of module M00938.
(8) dUDP <=> dUTP. Reaction R02331 (Mnod_4923), as in step 2 of module M00938.

## Further reactions
- 3-Oxopropanoate => 3-Hydroxypropanoate. 3-Hydroxypropanoate + NADP+ <=> 3-Oxopropanoate + NADPH + H+ (R09289, EC 1.1.1.-). Catalysed by 3-hydroxy acid dehydrogenase / malonic semialdehyde reductase: Mnod_1405.
- Uracil => UMP. UMP + Diphosphate <=> Uracil + 5-Phospho-alpha-D-ribose 1-diphosphate (R00966, EC 2.4.2.9). Catalysed by uracil phosphoribosyltransferase: Mnod_0465.
- UMP => Uridine. UMP + H2O <=> Uridine + Orthophosphate (R00963, EC 3.1.3.5). Catalysed by 5'/3'-nucleotidase: Mnod_7398; 5'-nucleotidase / UDP-sugar diphosphatase: Mnod_4645.
- Uracil <=> Pseudouridine 5'-phosphate. Uracil + D-Ribose 5-phosphate <=> Pseudouridine 5'-phosphate + H2O (R01055, EC 4.2.1.70). Catalysed by pseudouridylate synthase: Mnod_1045.
- dUMP => dUDP. ATP + dUMP <=> ADP + dUDP (R02098, EC 2.7.4.9). Catalysed by dTMP kinase: Mnod_6923.
- dUMP => Deoxyuridine. dUMP + H2O <=> Deoxyuridine + Orthophosphate (R02102, EC 3.1.3.5, 3.1.3.89). Catalysed by 5'/3'-nucleotidase: Mnod_7398; 5'-nucleotidase: Mnod_6705; 5'-nucleotidase / UDP-sugar diphosphatase: Mnod_4645.
- dTMP => Thymidine. dTMP + H2O <=> Thymidine + Orthophosphate (R01569, EC 3.1.3.5, 3.1.3.89). Catalysed by 5'/3'-nucleotidase: Mnod_7398; 5'-nucleotidase: Mnod_6705; 5'-nucleotidase / UDP-sugar diphosphatase: Mnod_4645.
- dTTP => dTMP. dTTP + H2O <=> dTMP + Diphosphate (R11323, EC 3.6.1.9, 3.6.1.-). Catalysed by nucleoside triphosphate diphosphatase: Mnod_6550; nucleoside triphosphate pyrophosphatase: Mnod_3344, Mnod_1274.
- UTP => UMP. UTP + H2O <=> UMP + Diphosphate (R00662, EC 3.6.1.9, 3.6.1.-). Catalysed by nucleoside triphosphate diphosphatase: Mnod_6550; nucleoside triphosphate pyrophosphatase: Mnod_3344, Mnod_1274.
- CTP => CMP. CTP + H2O <=> CMP + Diphosphate (R00515, EC 3.6.1.9, 3.6.1.-). Catalysed by nucleoside triphosphate diphosphatase: Mnod_6550; nucleoside triphosphate pyrophosphatase: Mnod_3344, Mnod_1274.
- CMP => Cytidine. CMP + H2O <=> Cytidine + Orthophosphate (R00511, EC 3.1.3.5). Catalysed by 5'/3'-nucleotidase: Mnod_7398; 5'-nucleotidase / UDP-sugar diphosphatase: Mnod_4645.
- CMP <=> CDP. ATP + CMP <=> ADP + CDP (R00512, EC 2.7.4.25). Catalysed by CMP/dCMP kinase: Mnod_7108.
- dCMP => Deoxycytidine. dCMP + H2O <=> Deoxycytidine + Orthophosphate (R01664, EC 3.1.3.5, 3.1.3.89). Catalysed by 5'/3'-nucleotidase: Mnod_7398; 5'-nucleotidase: Mnod_6705; 5'-nucleotidase / UDP-sugar diphosphatase: Mnod_4645.
- dCMP <=> dCDP. ATP + dCMP <=> ADP + dCDP (R01665, EC 2.7.4.25). Catalysed by CMP/dCMP kinase: Mnod_7108.
- 2'-Deoxy-5-hydroxymethylcytidine-5'-diphosphate => 2'-Deoxy-5-hydroxymethylcytidine-5'-triphosphate. 2'-Deoxy-5-hydroxymethylcytidine-5'-diphosphate + ATP <=> 2'-Deoxy-5-hydroxymethylcytidine-5'-triphosphate + ADP (R00139, EC 2.7.4.6). Catalysed by nucleoside-diphosphate kinase: Mnod_4923.
- Deoxycytidine => Deoxyuridine. Deoxycytidine + H2O <=> Deoxyuridine + Ammonia (R02485, EC 3.5.4.5). Catalysed by cytidine deaminase: Mnod_0510.
- dCTP => dUTP. dCTP + H2O <=> dUTP + Ammonia (R02325, EC 3.5.4.13). Catalysed by dCTP deaminase: Mnod_7450.
- Cytidine => Uridine. Cytidine + H2O <=> Uridine + Ammonia (R01878, EC 3.5.4.5). Catalysed by cytidine deaminase: Mnod_0510.
- 2',3'-Cyclic UMP => 3'-UMP. 2',3'-Cyclic UMP + H2O <=> 3'-UMP (R03538, EC 3.1.4.16). Catalysed by 2',3'-cyclic-nucleotide 2'-phosphodiesterase: Mnod_4543.
- 3'-UMP => Uridine. 3'-UMP + H2O <=> Uridine + Orthophosphate (R01877, EC 3.1.3.6). Catalysed by 5'/3'-nucleotidase: Mnod_7398.
- 2',3'-Cyclic CMP => 3'-CMP. 2',3'-Cyclic CMP + H2O <=> 3'-CMP (R03929, EC 3.1.4.16). Catalysed by 2',3'-cyclic-nucleotide 2'-phosphodiesterase: Mnod_4543.
- 3'-CMP => Cytidine. 3'-CMP + H2O <=> Cytidine + Orthophosphate (R02370, EC 3.1.3.6). Catalysed by 5'/3'-nucleotidase: Mnod_7398.

## Modules complete in this genome
- Pyrimidine ribonucleotide biosynthesis, UMP => UDP/UTP,CDP/CTP (M00052)
